# Glycerolipid metabolism - Staphylococcus debuckii
KEGG pathway sdb00561
Organism: Staphylococcus debuckii (Prokaryotes > Bacteria > Bacilli > Staphylococcus)
Genes are placed on KEGG's reference pathway by orthology. The organism may not use every step.
Class: Metabolism > Lipid metabolism

## Acylglycerol degradation (module M00098, partly present)
1) Triacylglycerol => 1,2-Diacyl-sn-glycerol. Triacylglycerol + H2O <=> 1,2-Diacyl-sn-glycerol + Fatty acid (R02250, EC 3.1.1.3). Catalysed by triacylglycerol lipase: CNQ82_00425.
2) 1,2-Diacyl-sn-glycerol => 1-Acylglycerol. 1,2-Diacyl-sn-glycerol + H2O <=> 1-Acylglycerol + Fatty acid (R02687, EC 3.1.1.3). Catalysed by triacylglycerol lipase: CNQ82_00425.
3) 1-Acylglycerol => Glycerol. Reaction R01351. No gene is listed for this step.

## Further reactions
* 1-Acyl-sn-glycerol 3-phosphate => Phosphatidate. Phosphatidate + CoA <=> 1-Acyl-sn-glycerol 3-phosphate + Acyl-CoA (R02241, EC 2.3.1.51). Catalysed by 1-acyl-sn-glycerol-3-phosphate acyltransferase: CNQ82_08465.
* Glycerol => sn-Glycerol 3-phosphate. ATP + Glycerol <=> ADP + sn-Glycerol 3-phosphate (R00847, EC 2.7.1.30). Catalysed by glycerol kinase: glpK (CNQ82_06580).
* Acyl phosphate + sn-Glycerol 3-phosphate => 1-Acyl-sn-glycerol 3-phosphate. Acyl phosphate + sn-Glycerol 3-phosphate <=> 1-Acyl-sn-glycerol 3-phosphate + Orthophosphate (R12241, EC 2.3.1.275). Catalysed by acyl phosphate:glycerol-3-phosphate acyltransferase: plsY (CNQ82_06810).
* 1,2-Diacyl-sn-glycerol => Phosphatidate. ATP + 1,2-Diacyl-sn-glycerol <=> ADP + Phosphatidate (R02240, EC 2.7.1.107). Catalysed by diacylglycerol kinase (ATP): CNQ82_09325.
* 1,2-Diacyl-sn-glycerol => 3-D-Glucosyl-1,2-diacylglycerol. UDP-glucose + 1,2-Diacyl-sn-glycerol <=> UDP + 3-D-Glucosyl-1,2-diacylglycerol (R02689, EC 2.4.1.315). Catalysed by processive 1,2-diacylglycerol beta-glucosyltransferase: CNQ82_04840.
* 3-D-Glucosyl-1,2-diacylglycerol => Diglucosyldiacylglycerol. 3-D-Glucosyl-1,2-diacylglycerol + UDP-glucose <=> Diglucosyldiacylglycerol + UDP (R04377, EC 2.4.1.315). Catalysed by processive 1,2-diacylglycerol beta-glucosyltransferase: CNQ82_04840.
* Diglucosyldiacylglycerol => Glycerophosphoglycoglycerolipid. Phosphatidylglycerol + Diglucosyldiacylglycerol <=> 1,2-Diacyl-sn-glycerol + Glycerophosphoglycoglycerolipid (R05081, EC 2.7.8.20). Catalysed by lipoteichoic acid synthase: CNQ82_03515.
* alpha-Kojibiosyldiacylglycerol => Glycerophosphoglycoglycerolipid. Phosphatidylglycerol + alpha-Kojibiosyldiacylglycerol <=> 1,2-Diacyl-sn-glycerol + Glycerophosphoglycoglycerolipid (R10849, EC 2.7.8.20). Catalysed by lipoteichoic acid synthase: CNQ82_03515.
* Glycerone => Glycerone phosphate. Phosphoenolpyruvate + Glycerone <=> Pyruvate + Glycerone phosphate (R01012, EC 2.7.1.121). Catalysed by phosphoenolpyruvate---glycerone phosphotransferase subunit DhaK: dhaK (CNQ82_02970); phosphoenolpyruvate---glycerone phosphotransferase subunit DhaL: dhaL (CNQ82_02975); phosphoenolpyruvate---glycerone phosphotransferase subunit DhaM: dhaM (CNQ82_02980).
* D-Glyceraldehyde <=> D-Glycerate. D-Glyceraldehyde + NAD+ + H2O <=> D-Glycerate + NADH + H+ (R01752, EC 1.2.1.3). Catalysed by aldehyde dehydrogenase (NAD+): CNQ82_03035, CNQ82_10045.
* D-Glycerate => 2-Phospho-D-glycerate. D-Glycerate + ATP <=> 2-Phospho-D-glycerate + ADP (R08572, EC 2.7.1.165). Catalysed by glycerate 2-kinase: CNQ82_01955, CNQ82_03640.
* Acyl-[acyl-carrier protein] => Acyl phosphate. Acyl-[acyl-carrier protein] + Orthophosphate <=> Acyl phosphate + Acyl-carrier protein (R12240, EC 2.3.1.274). Catalysed by phosphate acyltransferase: plsX (CNQ82_06125).
